1931275.8 (emmamglass/ProbioticsAndWomensHealth): Lysine biosynthesis
Organism: Neisseria dumasiana
10 reactions and 17 genes.
The model file names no subsystems; reactions are grouped by the subsystem or pathway that their identifiers have in BiGG, VMH, KEGG or MetaCyc, so a group may be only a fragment of its pathway.
Gene identifiers with a prefix, such as nzo:SAMEA4504057_1137, appear to be sequence matches in KEGG and can belong to other species.

reaction | equation | compartment | EC | gene rule | PMID
rxn27816_c: (S)-2,3,4,5-tetrahydropyridine-2,6-dicarboxylate:NAD(P)+ oxidoreductase | tetrahydrodipicolinate + NAD <-> Dihydrodipicolinate + NADH + H+ | cytosol | 1.3.1.26 | nzo:SAMEA4504057_1137 | -
rxn27815_c: (S)-2,3,4,5-tetrahydropyridine-2,6-dicarboxylate:NAD(P)+ oxidoreductase | NADP + tetrahydrodipicolinate <-> NADPH + H+ + Dihydrodipicolinate | cytosol | 1.3.1.26 | nzo:SAMEA4504057_1137 | -
rxn03087_c: N-Succinyl-L-2,6-Diaminoheptanedioate:2-Oxoglutarate Amino-Transferase | N-Succinyl-L-2,6-diaminopimelate + 2-Oxoglutarate <-> N-Succinyl-L-2-amino-6-oxopimelate + L-Glutamate | cytosol | 2.6.1.17 | nzo:SAMEA4504057_1742 or nzo:SAMEA4504057_1461 | -
rxn17384_c: 2-Aminoadipic Aminotransferase | L-2-Aminoadipate + 2-Oxoglutarate <-> 2-Oxoadipate + L-Glutamate | cytosol | 2.6.1.39 | mas:Mahau_2250 or dfg:B0537_08985 | -
rxn03031_c: Succinyl-Coa:2,3,4,5-Tetrahydropyridine-2,6-Dicarboxylate N-Succinyltransferase | H2O + Succinyl-CoA + tetrahydrodipicolinate <-> N-Succinyl-L-2-amino-6-oxopimelate + CoA | cytosol | 2.3.1.117 | sper:EW093_11820 or nzo:SAMEA4504057_1141 | -
rxn01973_c: N-Succinyl-LL-2,6-diaminoheptanedioate amidohydrolase | N-Succinyl-L-2,6-diaminopimelate + H2O <-> Succinate + LL-2,6-Diaminopimelate | cytosol | 3.5.1.18 | nzo:SAMEA4504057_0799 | -
rxn27789_c: DAPE | LL-2,6-Diaminopimelate <-> meso-2,6-Diaminopimelate | cytosol | 5.1.1.7 | nzo:SAMEA4504057_1435 | -
rxn02011_c: Udp-N-Acetylmuramoyl-L-Alanyl-D-Glutamate:(L)-Meso-2,6-Diaminoheptanedioate Gamma-Ligase (Adp-Forming) | meso-2,6-Diaminopimelate + UDP-N-acetylmuramoyl-L-alanyl-D-glutamate + ATP -> UDP-N-acetylmuramoyl-L-alanyl-D-gamma-glutamyl-meso-2-6-diaminopimelate + ADP + Phosphate + H+ | cytosol | 6.3.2.13 | nzo:SAMEA4504057_0369 or smur:BWP33_05770 | -
rxn13914_c: UDP-N-acetylmuramoyl-L-alanyl-D-glutamyl-meso-2,6-diaminopimeloyl-D-alanyl-D-alanine synthetase | Ala-Ala + UDP-N-acetylmuramoyl-L-alanyl-D-gamma-glutamyl-meso-2-6-diaminopimelate + ATP <-> ADP + Phosphate + UDP-N-acetylmuramoyl-L-alanyl-D-glutamyl-6-carboxy-L-lysyl-D-alanyl- D-alanine + H+ | cytosol | 6.3.2.10, 6.3.2.15 | nzo:SAMEA4504057_0372 or halk:CUU95_12670 or hmo:HM1_1592 or net:Neut_0908 | -
rxn27788_c: DAP-decarboxylase | H+ + meso-2,6-Diaminopimelate -> L-Lysine + CO2 | cytosol | 4.1.1.20 | barn:D1092_01045 or nzo:SAMEA4504057_0648 | -